Cell cycle organisation > organellar DNA replication > genome stability maintenance
Eucalyptus grandis, MapMan bin assignment (PLAZA 5.0)

Identifier: 13.5.8
Parent bin: Cell cycle organisation > organellar DNA replication
Child terms with annotated genes: Cell cycle organisation > organellar DNA replication > genome stability maintenance > recombinase (RecA) (5); Cell cycle organisation > organellar DNA replication > genome stability maintenance > DNA translocase (RecG) (1); Cell cycle organisation > organellar DNA replication > genome stability maintenance > RecA-activity modulator (RecX) (1); Cell cycle organisation > organellar DNA replication > genome stability maintenance > RecA-activity effector (RadA) (3); Cell cycle organisation > organellar DNA replication > genome stability maintenance > regulatory factor (MSH1) (1)

Cell cycle organisation > organellar DNA replication > genome stability maintenance > recombinase (RecA) (5):
Eucgr.C03475, Eucgr.L02896, LOC104436468, LOC104444658, LOC104448661

Cell cycle organisation > organellar DNA replication > genome stability maintenance > DNA translocase (RecG) (1):
- LOC104453713 (ATP-dependent DNA helicase homolog RECG, chloroplastic)

Cell cycle organisation > organellar DNA replication > genome stability maintenance > RecA-activity modulator (RecX) (1):
- LOC104449096 (uncharacterized LOC104449096)

Cell cycle organisation > organellar DNA replication > genome stability maintenance > RecA-activity effector (RadA) (3):
Eucgr.G00548, Eucgr.J02926, LOC104423059

Cell cycle organisation > organellar DNA replication > genome stability maintenance > regulatory factor (MSH1) (1):
- LOC104414413 (DNA mismatch repair protein MSH1, mitochondrial)
